Citric Acid Cycle in Streptococcus halotolerans HTS9
Subsystem of EMBL GEMs Streptococcus halotolerans HTS9, a genome-scale metabolic model of Streptococcus halotolerans HTS9. It holds 4 reactions and 5 genes.
The model file names no subsystems; reactions are grouped by the subsystem or pathway that their identifiers have in BiGG, VMH, KEGG or MetaCyc, so a group may be only a fragment of its pathway.

1. Citrate lyase (CITL), EC 4.1.3.6
   Citrate → Acetate + Oxaloacetate  (cytosol)
   Genes: WP_062709373.1 and WP_062709375.1 and WP_062709377.1

2. Malate dehydrogenase (MDH), EC 1.1.1.37
   L-Malate + NAD+ ⇌ H+ + NADH + Oxaloacetate  (cytosol)
   Genes: WP_062709594.1

3. Succinate dehydrogenase (SUCD1), EC 1.3.5.1
   FADH2 + Fumarate → FAD + Succinate  (cytosol)
   Genes: WP_062711671.1

4. Succinyl-CoA synthetase (ADP-forming) (SUCOAS), EC 6.2.1.5
   ATP + CoA + Succinate ⇌ ADP + Phosphate + Succinyl-CoA  (cytosol)

Genes: WP_062709373.1, WP_062709375.1, WP_062709377.1, WP_062709594.1, WP_062711671.1